Spliceosome - Buceros rhinoceros silvestris (rhinoceros hornbill)
KEGG pathway brhi03040
Organism: Buceros rhinoceros silvestris (rhinoceros hornbill) (Eukaryotes > Animals > Birds > other Telluraves)
The steps and any description are KEGG's general ones. This genome's genes are matched to them by orthology.
Class: Genetic Information Processing > Transcription

After transcription, eukaryotic mRNA precursors contain protein-coding exons and noncoding introns. In the following splicing, introns are excised and exons are joined by a macromolecular complex, the spliceosome. The standard spliceosome is made up of five small nuclear ribonucleoproteins (snRNPs), U1, U2, U4, U5, and U6 snRNPs, and several spliceosome-associated proteins (SAPs). Spliceosomes are not a simple stable complex, but a dynamic family of particles that assemble on the mRNA precursor and help fold it into a conformation that allows transesterification to proceed. Various spliceosome forms (e.g. A-, B- and C-complexes) have been identified.

[Genes]
DDX46 (104502407): probable ATP-dependent RNA helicase DDX46 [K12811; EC 5.6.2.7]
DHX38 (104494868): pre-mRNA-splicing factor ATP-dependent RNA helicase PRP16 [K12815; EC 5.6.2.6]
CDC40 (104501475): pre-mRNA-processing factor 17 [K12816]
PRPF18 (104494095): pre-mRNA-splicing factor 18 [K12817]
DHX8 (104494731): ATP-dependent RNA helicase DHX8 [K12818; EC 5.6.2.6]
SLU7 (104491848): pre-mRNA-splicing factor SLU7 isoform X1 [K12819]
DHX15 (104498644): putative pre-mRNA-splicing factor ATP-dependent RNA helicase DHX15 [K12820; EC 5.6.2.6]
104501324: small nuclear ribonucleoprotein-associated protein B' [K11086]
SNRPD1 (104488571): small nuclear ribonucleoprotein Sm D1 [K11087]
SNRPD3 (104488609): small nuclear ribonucleoprotein Sm D3 [K11088]
SNRPF (104488065): small nuclear ribonucleoprotein F [K11098]
SNRPG (104494484): small nuclear ribonucleoprotein G [K11099]
SNRPC (104501909): U1 small nuclear ribonucleoprotein C [K11095]
PRPF40A (104495662): pre-mRNA-processing factor 40 homolog A [K12821]
RBM25 (104501699): RNA-binding protein 25 isoform X1 [K12822]
DDX5 (104488094): probable ATP-dependent RNA helicase DDX5 [K12823; EC 5.6.2.7]
104495446: LOW QUALITY PROTEIN: transcription elongation regulator 1-like [K12824]
SNRPA1 (104487893): U2 small nuclear ribonucleoprotein A' [K11092]
SNRPB2 (104488006): U2 small nuclear ribonucleoprotein B'' [K11094]
SF3A1 (104494551): splicing factor 3A subunit 1 [K12825]
SF3A3 (104489836): splicing factor 3A subunit 3 [K12827]
SF3B1 (104488100): splicing factor 3B subunit 1 [K12828]
SF3B3 (104501913): splicing factor 3B subunit 3 [K12830]
104500615: splicing factor 3B subunit 4 [K12831]
SF3B6 (104490818): splicing factor 3B subunit 6 [K12833]
PHF5A (104488508): PHD finger-like domain-containing protein 5A [K12834]
DDX42 (104490669): ATP-dependent RNA helicase DDX42 [K12835; EC 5.6.2.7]
104490074: splicing factor U2AF 35 kDa subunit isoform X1 [K12836]
PUF60 (104494586): poly(U)-binding-splicing factor PUF60 isoform X1 [K12838]
104500122: survival of motor neuron-related-splicing factor 30-like [K12839]
RBM17 (104491546): splicing factor 45 [K12840]
CHERP (104488106): calcium homeostasis endoplasmic reticulum protein [K12841]
U2SURP (104495398): U2 snRNP-associated SURP motif-containing protein [K12842]
RP9 (104502342): retinitis pigmentosa 9 protein [K19604]
LSM3 (104489314): U6 snRNA-associated Sm-like protein LSm3 [K12622]
LSM4 (104493012): U6 snRNA-associated Sm-like protein LSm4 [K12623]
LSM5 (104488069): U6 snRNA-associated Sm-like protein LSm5 [K12624]
LSM6 (104493462): U6 snRNA-associated Sm-like protein LSm6 [K12625]
LSM7 (104500297): U6 snRNA-associated Sm-like protein LSm7 [K12626]
LSM8 (104492867): LSM8 homolog, U6 small nuclear RNA associated [K12627]
PRPF3 (104497561): U4/U6 small nuclear ribonucleoprotein Prp3 [K12843]
PRPF4 (104490710): LOW QUALITY PROTEIN: U4/U6 small nuclear ribonucleoprotein Prp4 [K12662]
SNU13 (104496103): NHP2-like protein 1 [K12845]
PRPF38A (104500246): pre-mRNA-splicing factor 38A [K12849]
PRPF38B (104490644): pre-mRNA-splicing factor 38B [K12850]
EFTUD2 (104489416): 116 kDa U5 small nuclear ribonucleoprotein component [K12852]
PRPF6 (104493993): LOW QUALITY PROTEIN: pre-mRNA-processing factor 6 [K12855]
PRPF8 (104492938): pre-mRNA-processing-splicing factor 8 [K12856]
SNRNP40 (104494107): U5 small nuclear ribonucleoprotein 40 kDa protein [K12857]
TXNL4A (104491937): thioredoxin-like protein 4A [K12859]
CDC5L (104499282): cell division cycle 5-like protein [K12860]
BCAS2 (104489188): pre-mRNA-splicing factor SPF27 [K12861]
PLRG1 (104502163): pleiotropic regulator 1 [K12862]
CWC15 (104496100): spliceosome-associated protein CWC15 homolog [K12863]
104495622: beta-catenin-like protein 1 [K12864]
HSPA8 (104496012): heat shock cognate 71 kDa protein isoform X1 [K03283]
WBP11 (104488205): WW domain-binding protein 11 [K12866]
SNW1 (104498179): SNW domain-containing protein 1 [K06063]
SYF2 (104502353): pre-mRNA-splicing factor SYF2 [K12868]
CRNKL1 (104496401): crooked neck-like protein 1 [K12869]
104488612: pre-mRNA-splicing factor ISY1 homolog [K12870]
PPIE (104498649): peptidyl-prolyl cis-trans isomerase E [K09564; EC 5.2.1.8]
CCDC12 (104492866): coiled-coil domain-containing protein 12 [K12871]
RBM22 (104502395): LOW QUALITY PROTEIN: pre-mRNA-splicing factor RBM22 [K12872]
BUD31 (104501087): protein BUD31 homolog [K12873]
AQR (104493999): intron-binding protein aquarius [K12874]
EIF4A3 (104491561): eukaryotic initiation factor 4A-III [K13025; EC 5.6.2.7]
104488543: protein mago nashi homolog [K12877]
THOC1 (104487853): THO complex subunit 1 [K12878]
THOC2 (104498018): THO complex subunit 2 [K12879]
THOC3 (104497136): THO complex subunit 3 [K12880]
NCBP1 (104489460): nuclear cap-binding protein subunit 1 [K12882]
HNRNPA3 (104492810): heterogeneous nuclear ribonucleoprotein A3 [K12741]
RBMX (104488343): RNA-binding motif protein, X chromosome [K12885]
HNRNPK (104496679): heterogeneous nuclear ribonucleoprotein K isoform X1 [K12886]
HNRNPM (104498357): heterogeneous nuclear ribonucleoprotein M isoform X1 [K12887]
HNRNPU (104490391): heterogeneous nuclear ribonucleoprotein U [K12888]
SRSF3 (104500896): serine/arginine-rich splicing factor 3 [K12892]
SRSF4 (104488051): serine/arginine-rich splicing factor 4 [K12893]
104488534: LOW QUALITY PROTEIN: serine/arginine-rich splicing factor 6-like [K12893]
SRSF5 (104489206): serine/arginine-rich splicing factor 5 [K12893]
104494565: serine/arginine-rich splicing factor 5-like isoform X1 [K12893]
SRSF7 (104497802): serine/arginine-rich splicing factor 7 [K12896]
TRA2B (104488608): transformer-2 protein homolog beta isoform X1 [K12897]
TRA2A (104500897): transformer-2 protein homolog alpha [K12897]
SRSF10 (104490190): serine/arginine-rich splicing factor 10 [K12900]
